Organism: Sander lucioperca. Proteins placed by automatic annotation (unreviewed entries).

Sub-pathway: protoheme from protoporphyrin-IX
Step 1 of 1: protoporphyrin ferrochelatase (EC 4.98.1.1). Genes: fech (A0A8C9YEY6)
  heme b + 2 H(+) = protoporphyrin IX + Fe(2+) [RHEA:22584]

Pathway: protoheme biosynthesis (porphyrin-containing compound metabolism) in Sander lucioperca.
